# Sphfalx0016s0059 targets

Organism: Sphagnum fallax
Source: PlantRegMap
Method: promoter scan with the factor's binding motif, no further support

Genes with the motif in their promoter (336):
Sphfalx0000s0162 Sphfalx0000s0211 Sphfalx0000s0235 Sphfalx0000s0309 Sphfalx0000s0342 Sphfalx0000s0513 Sphfalx0000s0593 Sphfalx0000s0606 Sphfalx0001s0053 Sphfalx0001s0091 Sphfalx0001s0290 Sphfalx0001s0330 Sphfalx0001s0388 Sphfalx0002s0014 Sphfalx0002s0049 Sphfalx0002s0167 Sphfalx0002s0215 Sphfalx0002s0251 Sphfalx0002s0385 Sphfalx0003s0050 Sphfalx0003s0153 Sphfalx0003s0239 Sphfalx0004s0281 Sphfalx0005s0016 Sphfalx0005s0134
Sphfalx0005s0247 Sphfalx0005s0248 Sphfalx0005s0277 Sphfalx0005s0282 Sphfalx0005s0327 Sphfalx0005s0354 Sphfalx0006s0017 Sphfalx0006s0052 Sphfalx0006s0058 Sphfalx0006s0200 Sphfalx0006s0315 Sphfalx0007s0064 Sphfalx0007s0198 Sphfalx0008s0027 Sphfalx0008s0042 Sphfalx0008s0070 Sphfalx0008s0160 Sphfalx0008s0175 Sphfalx0008s0198 Sphfalx0009s0084 Sphfalx0009s0161 Sphfalx0009s0232 Sphfalx0009s0250 Sphfalx0010s0002 Sphfalx0010s0022
Sphfalx0010s0103 Sphfalx0011s0083 Sphfalx0011s0164 Sphfalx0011s0236 Sphfalx0012s0123 Sphfalx0012s0179 Sphfalx0013s0152 Sphfalx0013s0232 Sphfalx0014s0253 Sphfalx0015s0029 Sphfalx0015s0052 Sphfalx0015s0196 Sphfalx0015s0272 Sphfalx0016s0040 Sphfalx0016s0051 Sphfalx0016s0060 Sphfalx0016s0259 Sphfalx0017s0001 Sphfalx0017s0020 Sphfalx0017s0068 Sphfalx0017s0121 Sphfalx0017s0215 Sphfalx0018s0007 Sphfalx0018s0106 Sphfalx0018s0225
Sphfalx0019s0096 Sphfalx0019s0099 Sphfalx0019s0100 Sphfalx0020s0007 Sphfalx0020s0112 Sphfalx0020s0201 Sphfalx0020s0236 Sphfalx0021s0043 Sphfalx0021s0079 Sphfalx0021s0085 Sphfalx0022s0039 Sphfalx0022s0086 Sphfalx0022s0192 Sphfalx0022s0193 Sphfalx0023s0008 Sphfalx0023s0178 Sphfalx0023s0179 Sphfalx0024s0060 Sphfalx0024s0136 Sphfalx0025s0033 Sphfalx0025s0103 Sphfalx0025s0104 Sphfalx0025s0166 Sphfalx0025s0222 Sphfalx0026s0118
Sphfalx0026s0135 Sphfalx0026s0171 Sphfalx0027s0031 Sphfalx0027s0063 Sphfalx0027s0064 Sphfalx0027s0166 Sphfalx0028s0086 Sphfalx0028s0095 Sphfalx0028s0190 Sphfalx0029s0071 Sphfalx0030s0026 Sphfalx0030s0102 Sphfalx0030s0103 Sphfalx0031s0151 Sphfalx0032s0074 Sphfalx0032s0174 Sphfalx0032s0181 Sphfalx0033s0032 Sphfalx0033s0066 Sphfalx0033s0134 Sphfalx0034s0104 Sphfalx0034s0108 Sphfalx0034s0147 Sphfalx0035s0076 Sphfalx0037s0048
Sphfalx0037s0075 Sphfalx0037s0096 Sphfalx0037s0114 Sphfalx0038s0140 Sphfalx0038s0141 Sphfalx0038s0146 Sphfalx0038s0158 Sphfalx0038s0159 Sphfalx0039s0017 Sphfalx0039s0061 Sphfalx0039s0073 Sphfalx0040s0024 Sphfalx0041s0130 Sphfalx0041s0133 Sphfalx0042s0001 Sphfalx0042s0013 Sphfalx0042s0061 Sphfalx0042s0073 Sphfalx0042s0089 Sphfalx0042s0090 Sphfalx0043s0073 Sphfalx0043s0151 Sphfalx0044s0037 Sphfalx0045s0067 Sphfalx0045s0088
Sphfalx0048s0076 Sphfalx0048s0097 Sphfalx0048s0106 Sphfalx0049s0028 Sphfalx0049s0086 Sphfalx0051s0109 Sphfalx0053s0010 Sphfalx0053s0119 Sphfalx0054s0007 Sphfalx0054s0008 Sphfalx0054s0076 Sphfalx0055s0038 Sphfalx0055s0076 Sphfalx0056s0103 Sphfalx0057s0040 Sphfalx0060s0051 Sphfalx0060s0058 Sphfalx0060s0096 Sphfalx0061s0063 Sphfalx0061s0118 Sphfalx0063s0002 Sphfalx0063s0008 Sphfalx0063s0052 Sphfalx0063s0053 Sphfalx0065s0060
Sphfalx0066s0052 Sphfalx0066s0069 Sphfalx0066s0105 Sphfalx0067s0085 Sphfalx0068s0015 Sphfalx0068s0110 Sphfalx0070s0029 Sphfalx0070s0081 Sphfalx0071s0003 Sphfalx0071s0017 Sphfalx0072s0064 Sphfalx0073s0039 Sphfalx0074s0108 Sphfalx0075s0046 Sphfalx0076s0026 Sphfalx0078s0005 Sphfalx0078s0027 Sphfalx0078s0070 Sphfalx0079s0047 Sphfalx0079s0102 Sphfalx0081s0036 Sphfalx0081s0096 Sphfalx0082s0011 Sphfalx0082s0047 Sphfalx0082s0082
Sphfalx0082s0104 Sphfalx0084s0062 Sphfalx0086s0060 Sphfalx0088s0029 Sphfalx0090s0016 Sphfalx0090s0087 Sphfalx0092s0070 Sphfalx0093s0009 Sphfalx0093s0068 Sphfalx0093s0075 Sphfalx0093s0076 Sphfalx0094s0058 Sphfalx0095s0043 Sphfalx0095s0049 Sphfalx0096s0067 Sphfalx0096s0072 Sphfalx0098s0004 Sphfalx0102s0011 Sphfalx0103s0048 Sphfalx0104s0031 Sphfalx0105s0004 Sphfalx0106s0009 Sphfalx0109s0081 Sphfalx0110s0058 Sphfalx0111s0026
Sphfalx0113s0003 Sphfalx0113s0007 Sphfalx0113s0025 Sphfalx0114s0005 Sphfalx0115s0008 Sphfalx0115s0030 Sphfalx0116s0072 Sphfalx0117s0061 Sphfalx0118s0002 Sphfalx0119s0017 Sphfalx0119s0018 Sphfalx0120s0027 Sphfalx0121s0010 Sphfalx0123s0055 Sphfalx0125s0005 Sphfalx0126s0030 Sphfalx0126s0051 Sphfalx0126s0052 Sphfalx0128s0020 Sphfalx0128s0053 Sphfalx0128s0058 Sphfalx0131s0059 Sphfalx0136s0001 Sphfalx0136s0004 Sphfalx0136s0007
Sphfalx0137s0023 Sphfalx0140s0002 Sphfalx0140s0015 Sphfalx0141s0011 Sphfalx0141s0060 Sphfalx0143s0018 Sphfalx0149s0017 Sphfalx0152s0011 Sphfalx0152s0021 Sphfalx0156s0024 Sphfalx0156s0037 Sphfalx0158s0001 Sphfalx0158s0002 Sphfalx0162s0037 Sphfalx0162s0044 Sphfalx0166s0030 Sphfalx0166s0033 Sphfalx0169s0004 Sphfalx0169s0006 Sphfalx0175s0007 Sphfalx0176s0046 Sphfalx0179s0024 Sphfalx0180s0009 Sphfalx0180s0014 Sphfalx0180s0017
Sphfalx0180s0033 Sphfalx0181s0021 Sphfalx0183s0009 Sphfalx0183s0022 Sphfalx0183s0023 Sphfalx0189s0022 Sphfalx0191s0005 Sphfalx0194s0029 Sphfalx0195s0019 Sphfalx0195s0027 Sphfalx0200s0001 Sphfalx0205s0006 Sphfalx0207s0027 Sphfalx0208s0017 Sphfalx0208s0034 Sphfalx0211s0013 Sphfalx0214s0019 Sphfalx0218s0024 Sphfalx0220s0005 Sphfalx0220s0013 Sphfalx0226s0005 Sphfalx0230s0001 Sphfalx0230s0002 Sphfalx0231s0039 Sphfalx0238s0008
Sphfalx0239s0009 Sphfalx0241s0015 Sphfalx0243s0019 Sphfalx0245s0023 Sphfalx0248s0017 Sphfalx0249s0021 Sphfalx0257s0004 Sphfalx0259s0008 Sphfalx0259s0011 Sphfalx0259s0032 Sphfalx0260s0017 Sphfalx0262s0015 Sphfalx0267s0011 Sphfalx0268s0004 Sphfalx0274s0011 Sphfalx0281s0016 Sphfalx0283s0007 Sphfalx0292s0003 Sphfalx0309s0012 Sphfalx0322s0010 Sphfalx0333s0004 Sphfalx0347s0001 Sphfalx0348s0002 Sphfalx0352s0007 Sphfalx0361s0014
Sphfalx0364s0005 Sphfalx0453s0003 Sphfalx0454s0003 Sphfalx0455s0001 Sphfalx0457s0001 Sphfalx0479s0001 Sphfalx0492s0002 Sphfalx0495s0002 Sphfalx0539s0003 Sphfalx0656s0001 Sphfalx0764s0001
